UMP biosynthesis via salvage pathway in Capnocytophaga leadbetteri

Class: Pyrimidine metabolism. Proteins placed by automatic annotation (unreviewed entries).

Sub-pathway: UMP from uridine
Step 1 of 1: uridine/cytidine kinase (EC 2.7.1.48). Genes: CGC53_01115 (A0A250FFP7)
  cytidine + ATP = CMP + ADP + H(+) [RHEA:24674]
  uridine + ATP = UMP + ADP + H(+) [RHEA:16825]
